Pathway: Ether lipid metabolism - Entamoeba dispar
KEGG pathway edi00565
Organism: Entamoeba dispar (Eukaryotes > Protists > Amoebozoa > Entamoeba)
The steps and any description are KEGG's general ones. This genome's genes are matched to them by orthology.
Class: Metabolism > Lipid metabolism

Reactions
- O-1-Alk-1-enyl-2-acyl-sn-glycero-3-phosphoethanolamine <=> 1-Alkenyl-2-acylglycerol. O-1-Alk-1-enyl-2-acyl-sn-glycero-3-phosphoethanolamine + CMP <=> 1-Alkenyl-2-acylglycerol + CDP-ethanolamine (R07384, EC 2.7.8.1). Catalysed by ethanolaminephosphotransferase: EDI_043930, EDI_144550, EDI_049570, EDI_315960, EDI_041250, EDI_056770.
- O-1-Alk-1-enyl-2-acyl-sn-glycero-3-phosphoethanolamine => 2-Acyl-1-(1-alkenyl)-sn-glycero-3-phosphate. O-1-Alk-1-enyl-2-acyl-sn-glycero-3-phosphoethanolamine + H2O <=> 2-Acyl-1-(1-alkenyl)-sn-glycero-3-phosphate + Ethanolamine (R07385, EC 3.1.4.4). Catalysed by phospholipase D1/2: EDI_186670, EDI_171770.
- 1-Organyl-2-lyso-sn-glycero-3-phosphocholine => 2-Acetyl-1-alkyl-sn-glycero-3-phosphocholine. Acetyl-CoA + 1-Organyl-2-lyso-sn-glycero-3-phosphocholine <=> CoA + 2-Acetyl-1-alkyl-sn-glycero-3-phosphocholine (R03437, EC 2.3.1.67). Catalysed by lysophospholipid acyltransferase: EDI_249240.
- 1-Alkyl-2-acylglycerol => 1-Alkyl-2-acylglycerophosphoethanolamine. CDP-ethanolamine + 1-Alkyl-2-acylglycerol <=> CMP + 1-Alkyl-2-acylglycerophosphoethanolamine (R06364, EC 2.7.8.1). Catalysed by ethanolaminephosphotransferase: EDI_043930, EDI_144550, EDI_049570, EDI_315960, EDI_041250, EDI_056770.
